MapMan bin: Photosynthesis > photophosphorylation > photosystem I > LHC-I complex
Species: Tripterygium wilfordii
Database: MapMan bin assignment (PLAZA 5.0)
Identifier: 1.1.4.1
Parent bin: Photosynthesis > photophosphorylation > photosystem I
Child terms with annotated genes: Photosynthesis > photophosphorylation > photosystem I > LHC-I complex > component LHCa1 (1); Photosynthesis > photophosphorylation > photosystem I > LHC-I complex > component LHCa2 (3); Photosynthesis > photophosphorylation > photosystem I > LHC-I complex > component LHCa3 (2); Photosynthesis > photophosphorylation > photosystem I > LHC-I complex > component LHCa4 (3); Photosynthesis > photophosphorylation > photosystem I > LHC-I complex > component LHCa5 (1); Photosynthesis > photophosphorylation > photosystem I > LHC-I complex > component LHCa6 (1)

Photosynthesis > photophosphorylation > photosystem I > LHC-I complex > component LHCa1 (1):
- TWI63G0905

Photosynthesis > photophosphorylation > photosystem I > LHC-I complex > component LHCa2 (3):
- TWI18G0472
- TWI36G0913
- TWI75G0406

Photosynthesis > photophosphorylation > photosystem I > LHC-I complex > component LHCa3 (2):
TWI36G0015, TWI36G0025

Photosynthesis > photophosphorylation > photosystem I > LHC-I complex > component LHCa4 (3):
TWI81G0134 TWI60G1350 TWI15G1189

Photosynthesis > photophosphorylation > photosystem I > LHC-I complex > component LHCa5 (1):
TWI36G1139

Photosynthesis > photophosphorylation > photosystem I > LHC-I complex > component LHCa6 (1):
TWI63G0027
